Protein modification > lipidation > glycophosphatidylinositol (GPI) anchor addition > GPI pre-assembly > GPI N-acetylglucosamine transferase complex > component PIG-C
Punica granatum, MapMan bin assignment (PLAZA 5.0)

Identifier: 18.3.4.1.1.2
Parent bin: Protein modification > lipidation > glycophosphatidylinositol (GPI) anchor addition > GPI pre-assembly > GPI N-acetylglucosamine transferase complex

Genes assigned to this bin (1):
- PGR142G3917
